Pathway: Folate biosynthesis - Actinomyces marmotae
KEGG pathway amam00790
Organism: Actinomyces marmotae (Prokaryotes > Bacteria > Actinomycetota > Actinomyces)
Derived from the reference map by orthology, which does not show that the pathway is active here.
Class: Metabolism > Metabolism of cofactors and vitamins

Tetrahydrofolate biosynthesis, GTP => THF (module M00126, partly present)
1) GTP => Formamidopyrimidine nucleoside triphosphate. GTP + H2O <=> Formamidopyrimidine nucleoside triphosphate (R00428, EC 3.5.4.16). Catalysed by GTP cyclohydrolase IA: folE (HPC72_08385).
2) Formamidopyrimidine nucleoside triphosphate => 2,5-Diaminopyrimidine nucleoside triphosphate. Formamidopyrimidine nucleoside triphosphate + H2O <=> 2,5-Diaminopyrimidine nucleoside triphosphate + Formate (R05046, EC 3.5.4.16). Catalysed by GTP cyclohydrolase IA: folE.
3) 2,5-Diaminopyrimidine nucleoside triphosphate <=> 2,5-Diamino-6-(5'-triphosphoryl-3',4'-trihydroxy-2'-oxopentyl)-amino-4-oxopyrimidine (R05048, EC 3.5.4.16). Catalysed by GTP cyclohydrolase IA: folE.
4) 2,5-Diamino-6-(5'-triphosphoryl-3',4'-trihydroxy-2'-oxopentyl)-amino-4-oxopyrimidine => 7,8-Dihydroneopterin 3'-triphosphate. 7,8-Dihydroneopterin 3'-triphosphate + H2O <=> 2,5-Diamino-6-(5'-triphosphoryl-3',4'-trihydroxy-2'-oxopentyl)-amino-4-oxopyrimidine (R04639, EC 3.5.4.16). Catalysed by GTP cyclohydrolase IA: folE.
5) 7,8-Dihydroneopterin 3'-triphosphate => Dihydroneopterin phosphate. Reaction R04638. No gene is listed for this step.
6) Dihydroneopterin phosphate => 7,8-Dihydroneopterin. Reaction R04621. No gene is listed for this step.
7) 7,8-Dihydroneopterin => 6-(Hydroxymethyl)-7,8-dihydropterin. 7,8-Dihydroneopterin <=> Glycolaldehyde + 6-(Hydroxymethyl)-7,8-dihydropterin (R03504, EC 4.1.2.25). Catalysed by dihydroneopterin aldolase / 2-amino-4-hydroxy-6-hydroxymethyldihydropteridine diphosphokinase: folK (HPC72_08375).
8) 6-(Hydroxymethyl)-7,8-dihydropterin => 6-Hydroxymethyl-7,8-dihydropterin diphosphate. ATP + 6-(Hydroxymethyl)-7,8-dihydropterin <=> AMP + 6-Hydroxymethyl-7,8-dihydropterin diphosphate (R03503, EC 2.7.6.3). Catalysed by dihydroneopterin aldolase / 2-amino-4-hydroxy-6-hydroxymethyldihydropteridine diphosphokinase: folK.
9) From the product of step 7: 6-(Hydroxymethyl)-7,8-dihydropterin => Dihydropteroate. 6-(Hydroxymethyl)-7,8-dihydropterin + 4-Aminobenzoate <=> Dihydropteroate + H2O (R03066, EC 2.5.1.15). Catalysed by dihydropteroate synthase: folP (HPC72_08380).
10) From the product of step 8: 6-Hydroxymethyl-7,8-dihydropterin diphosphate => Dihydropteroate. 6-Hydroxymethyl-7,8-dihydropterin diphosphate + 4-Aminobenzoate <=> Diphosphate + Dihydropteroate (R03067, EC 2.5.1.15). Catalysed by dihydropteroate synthase: folP.
11) Dihydropteroate => Dihydrofolate. ATP + Dihydropteroate + L-Glutamate <=> ADP + Orthophosphate + Dihydrofolate (R02237, EC 6.3.2.12, 6.3.2.17). Catalysed by dihydrofolate synthase / folylpolyglutamate synthase: HPC72_07280.
12) Dihydrofolate <=> Tetrahydrofolate. Tetrahydrofolate + NAD+ <=> Dihydrofolate + NADH + H+ (R00936, EC 1.5.1.3). Catalysed by dihydrofolate reductase: HPC72_03640. Alternatively: Tetrahydrofolate + NADP+ <=> Dihydrofolate + NADPH + H+ (R00939, EC 1.5.1.3). Catalysed by dihydrofolate reductase: HPC72_03640.

Molybdenum cofactor biosynthesis, GTP => molybdenum cofactor (module M00880, partly present)
1) GTP => (8S)-3',8-Cyclo-7,8-dihydroguanosine 5'-triphosphate. GTP + S-Adenosyl-L-methionine + Reduced acceptor <=> (8S)-3',8-Cyclo-7,8-dihydroguanosine 5'-triphosphate + 5'-Deoxyadenosine + L-Methionine + Acceptor (R09394, EC 4.1.99.22). Catalysed by GTP 3',8-cyclase: moaA (HPC72_02250).
2) (8S)-3',8-Cyclo-7,8-dihydroguanosine 5'-triphosphate => Precursor Z. (8S)-3',8-Cyclo-7,8-dihydroguanosine 5'-triphosphate + H2O <=> Precursor Z + Diphosphate (R11372, EC 4.6.1.17). Catalysed by cyclic pyranopterin monophosphate synthase: moaC (HPC72_02230).
3) Precursor Z => Molybdopterin. Precursor Z + 2 Thiocarboxy-[sulfur-carrier protein] <=> Molybdopterin + 2 Sulfur-carrier protein (R09395, EC 2.8.1.12). Catalysed by molybdopterin synthase catalytic subunit: HPC72_02240.
4) Molybdopterin => Adenylated molybdopterin. Reaction R09726. No gene is listed for this step.
5) Adenylated molybdopterin => Molybdoenzyme molybdenum cofactor. Adenylated molybdopterin + Molybdate <=> Molybdoenzyme molybdenum cofactor + AMP + H2O (R09735, EC 2.10.1.1). Catalysed by molybdopterin molybdotransferase: HPC72_09050, HPC72_02235.

Further reactions
Dihydrofolate <=> Folate. Dihydrofolate + NAD+ <=> Folate + NADH + H+ (R02235, EC 1.5.1.3). Catalysed by dihydrofolate reductase: HPC72_03640.
Folate => Tetrahydrofolate. Tetrahydrofolate + 2 NAD+ <=> Folate + 2 NADH + 2 H+ (R00937, EC 1.5.1.3). Catalysed by dihydrofolate reductase: HPC72_03640.
Tetrahydrofolate <=> THF-L-glutamate. ATP + Tetrahydrofolate + L-Glutamate <=> ADP + Orthophosphate + THF-L-glutamate (R00942, EC 6.3.2.17). Catalysed by dihydrofolate synthase / folylpolyglutamate synthase: HPC72_07280.
Folate => Tetrahydrofolate. Tetrahydrofolate + 2 NADP+ <=> Folate + 2 NADPH + 2 H+ (R00940, EC 1.5.1.3). Catalysed by dihydrofolate reductase: HPC72_03640.
Dihydrofolate <=> Folate. Dihydrofolate + NADP+ <=> Folate + NADPH + H+ (R02236, EC 1.5.1.3). Catalysed by dihydrofolate reductase: HPC72_03640.
7,8-Dihydrobiopterin => Tetrahydrobiopterin. Tetrahydrobiopterin + NADP+ <=> 7,8-Dihydrobiopterin + NADPH + H+ (R11765, EC 1.5.1.3). Catalysed by dihydrofolate reductase: HPC72_03640.
THF-polyglutamate <=> THF-polyglutamate. ATP + THF-polyglutamate(n) + L-Glutamate <=> ADP + Orthophosphate + THF-polyglutamate(n+1) (R04241, EC 6.3.2.17). Catalysed by dihydrofolate synthase / folylpolyglutamate synthase: HPC72_07280.

Compounds on the reference map, across all species
GTP; Tetrahydrofolate; 5-Phospho-alpha-D-ribose 1-diphosphate; 4-Hydroxybenzoate; Chorismate; Glycolaldehyde; Dihydrobiopterin; Tetrahydrobiopterin; Dihydrofolate; Folate; 4-Aminobenzoate; Sepiapterin; Dihydropteroate; 5,6,7,8-Tetrahydromethanopterin; 6-(Hydroxymethyl)-7,8-dihydropterin; 2,5-Diamino-6-(5-phospho-D-ribosylamino)pyrimidin-4(3H)-one; Pyrimidodiazepine; 7,8-Dihydrobiopterin; THF-polyglutamate; 6-Pyruvoyltetrahydropterin; 6-Lactoyl-5,6,7,8-tetrahydropterin; 6-Hydroxymethyl-7,8-dihydropterin diphosphate; 7,8-Dihydroneopterin; 7,8-Dihydroneopterin 3'-triphosphate; Formamidopyrimidine nucleoside triphosphate; 2,5-Diaminopyrimidine nucleoside triphosphate; Molybdopterin; Dihydroneopterin phosphate; Neopterin; 7,8-Dihydromethanopterin; 2,5-Diamino-6-(5'-triphosphoryl-3',4'-trihydroxy-2'-oxopentyl)-amino-4-oxopyrimidine; Biopterin; THF-L-glutamate; 4-Amino-4-deoxychorismate; 4a-Hydroxytetrahydrobiopterin; 7-Cyano-7-carbaguanine; 7-Aminomethyl-7-carbaguanine; Molybdoenzyme molybdenum cofactor; Precursor Z; Tetrahydrosarcinapterin; Adenylated molybdopterin; Guanylyl molybdenum cofactor; 6-Carboxy-5,6,7,8-tetrahydropterin; 7-Carboxy-7-carbaguanine; L-threo-Tetrahydrobiopterin; 4-(beta-D-Ribofuranosyl)aniline 5'-phosphate; N-[(7,8-Dihydropterin-6-yl)methyl]-4-(beta-D-ribofuranosyl)aniline 5'-phosphate; 7,8-Dihydroneopterin 2'-phosphate; 7,8-Dihydroneopterin 2',3'-cyclic phosphate; 5,6,7,8-Tetrahydromonapterin; 7,8-Dihydromonapterin; 7,8-Dihydroxanthopterin; 7,8-Dihydromonapterin 3'-triphosphate; 4-(beta-D-Ribofuranosyl)phenol 5'-phosphate; (8S)-3',8-Cyclo-7,8-dihydroguanosine 5'-triphosphate; Cytidylyl molybdenum cofactor; Thio-molybdenum cofactor; 6-(1'-Hydroxy-2'-oxopropyl)-tetrahydropterin

Related pathways
Purine metabolism; Phenylalanine, tyrosine and tryptophan biosynthesis; One carbon pool by folate; Methane metabolism
